L-valine biosynthesis in Homoserinimonas hongtaonis

Class: Amino-acid biosynthesis. Proteins placed by automatic annotation (unreviewed entries).

Sub-pathway: L-valine from pyruvate
Step 1 of 4: acetolactate synthase (EC 2.2.1.6). Genes: DF220_04410 (A0A2U1SZX5), DF220_04415 (A0A2U1T065)
  2 pyruvate + H(+) = (2S)-2-acetolactate + CO2 [RHEA:25249]
Step 2 of 4: ketol-acid reductoisomerase (NADP(+)) (EC 1.1.1.86); ketol-acid reductoisomerase [NAD(P)(+)] (EC 1.1.1.383). Genes: ilvC (DF220_04405, A0A2U1SZW2)
  (2R)-2,3-dihydroxy-3-methylbutanoate + NADP(+) = (2S)-2-acetolactate + NADPH + H(+) [RHEA:22068]
  (2R,3R)-2,3-dihydroxy-3-methylpentanoate + NADP(+) = (S)-2-ethyl-2-hydroxy-3-oxobutanoate + NADPH + H(+) [RHEA:13493]
Step 3 of 4: dihydroxy-acid dehydratase (EC 4.2.1.9). Genes: ilvD (DF220_04420, A0A2U1SZU9)
  (2R,3R)-2,3-dihydroxy-3-methylpentanoate = (S)-3-methyl-2-oxopentanoate + H2O [RHEA:27694]
  (2R)-2,3-dihydroxy-3-methylbutanoate = 3-methyl-2-oxobutanoate + H2O [RHEA:24809]
Step 4 of 4: branched-chain-amino-acid transaminase (EC 2.6.1.42). Genes: DF220_04330 (A0A2U1SZX1)
  L-valine + 2-oxoglutarate = 3-methyl-2-oxobutanoate + L-glutamate [RHEA:24813]
  L-leucine + 2-oxoglutarate = 4-methyl-2-oxopentanoate + L-glutamate [RHEA:18321]
  L-isoleucine + 2-oxoglutarate = (S)-3-methyl-2-oxopentanoate + L-glutamate [RHEA:24801]
